Pathway: Vibrio cholerae infection - Shewanella oncorhynchi
KEGG pathway sog05110
Organism: Shewanella oncorhynchi (Prokaryotes > Bacteria > other Gammaproteobacteria > Shewanella)
The steps and any description are KEGG's general ones. This genome's genes are matched to them by orthology.
Class: Human Diseases > Infectious disease: bacterial

## Genes
- RA178_02405: M4 family metallopeptidase [K08604; EC 3.4.24.25]
- gbpA (RA178_17465): N-acetylglucosamine-binding protein A [K21712]
